Organism: Emticicia oligotrophica DSM 17448, genome GCF_000263195.1 (Bacteroidota); 6 of 10 orthologous groups of one pathway present.

- AcoB, Pyruvate/2-oxoglutarate/acetoin dehydrogenase complex, dehydrogenase (E1) component, beta subunit (COG0022; EC 1.2.4.1): EMTOL_RS05370 (WP_015028259.1, 804 aa), EMTOL_RS10575 (WP_015029274.1, 326 aa)
  N(6)-[(R)-lipoyl]-L-lysyl-[protein] + pyruvate + H(+) = N(6)-[(R)-S(8)-acetyldihydrolipoyl]-L-lysyl-[protein] + CO2
- AceF, Pyruvate/2-oxoglutarate dehydrogenase complex, dihydrolipoamide acyltransferase (E2) component (COG0508; EC 2.3.1.12): EMTOL_RS03370 (WP_015027861.1, 516 aa), EMTOL_RS04770 (WP_015028142.1, 268 aa), EMTOL_RS18730 (WP_015030897.1, 435 aa), EMTOL_RS19130 (WP_015030977.1, 537 aa)
  N(6)-[(R)-dihydrolipoyl]-L-lysyl-[protein] + acetyl-CoA = N(6)-[(R)-S(8)-acetyldihydrolipoyl]-L-lysyl-[protein] + CoA
- PorA, Pyruvate:ferredoxin oxidoreductase or related 2-oxoacid:ferredoxin oxidoreductase, alpha subunit (COG0674; EC 1.2.7.1): EMTOL_RS10270 (WP_015029216.1, 599 aa)
  2 oxidized [2Fe-2S]-[ferredoxin] + pyruvate + CoA = 2 reduced [2Fe-2S]-[ferredoxin] + acetyl-CoA + CO2 + H(+)
- PorB, Pyruvate:ferredoxin oxidoreductase or related 2-oxoacid:ferredoxin oxidoreductase, beta subunit (COG1013; EC 1.2.7.1): EMTOL_RS10265 (WP_015029215.1, 348 aa)
  2 oxidized [2Fe-2S]-[ferredoxin] + pyruvate + CoA = 2 reduced [2Fe-2S]-[ferredoxin] + acetyl-CoA + CO2 + H(+)
- PorG, Pyruvate:ferredoxin oxidoreductase or related 2-oxoacid:ferredoxin oxidoreductase, gamma subunit (COG1014; EC 1.2.7.1): EMTOL_RS10270 (WP_015029216.1, 599 aa)
  2 oxidized [2Fe-2S]-[ferredoxin] + pyruvate + CoA = 2 reduced [2Fe-2S]-[ferredoxin] + acetyl-CoA + CO2 + H(+)
- AcoA, TPP-dependent pyruvate or acetoin dehydrogenase subunit alpha (COG1071; EC 1.2.4.1): EMTOL_RS05370 (WP_015028259.1, 804 aa), EMTOL_RS07815 (WP_015028735.1, 338 aa)
  N(6)-[(R)-lipoyl]-L-lysyl-[protein] + pyruvate + H(+) = N(6)-[(R)-S(8)-acetyldihydrolipoyl]-L-lysyl-[protein] + CO2
Not found in this genome: PorD (COG1144), PflD (COG1882), AceE (COG2609), PDC1 (COG3961)

Pathway or system: Pyruvate oxidation.
